IMP biosynthesis via de novo pathway in Formicarius rufipectus

Class: Purine metabolism. Proteins placed by automatic annotation (unreviewed entries).

Sub-pathway: 5-amino-1-(5-phospho-D-ribosyl)imidazole from N(2)-formyl-N(1)-(5-phospho-D-ribosyl)glycinamide
Step 2 of 2: phosphoribosylformylglycinamidine cyclo-ligase (EC 6.3.3.1); phosphoribosylamine--glycine ligase (EC 6.3.4.13); phosphoribosylglycinamide formyltransferase 1 (EC 2.1.2.2). Genes: Gart_1 (FORRUF_R09795, A0A7L0NPH0)
  2-formamido-N(1)-(5-O-phospho-beta-D-ribosyl)acetamidine + ATP = 5-amino-1-(5-phospho-beta-D-ribosyl)imidazole + ADP + phosphate + H(+) [RHEA:23032]
  5-phospho-beta-D-ribosylamine + glycine + ATP = N(1)-(5-phospho-beta-D-ribosyl)glycinamide + ADP + phosphate + H(+) [RHEA:17453]
  N(1)-(5-phospho-beta-D-ribosyl)glycinamide + (6R)-10-formyltetrahydrofolate = N(2)-formyl-N(1)-(5-phospho-beta-D-ribosyl)glycinamide + (6S)-5,6,7,8-tetrahydrofolate + H(+) [RHEA:15053]

Sub-pathway: 5-amino-1-(5-phospho-D-ribosyl)imidazole-4-carboxamide from 5-amino-1-(5-phospho-D-ribosyl)imidazole-4-carboxylate
Step 2 of 2: adenylosuccinate lyase (EC 4.3.2.2). Genes: Adsl (FORRUF_R11712, A0A7L0NPN6)
  (2S)-2-[5-amino-1-(5-phospho-beta-D-ribosyl)imidazole-4-carboxamido]succinate = 5-amino-1-(5-phospho-beta-D-ribosyl)imidazole-4-carboxamide + fumarate [RHEA:23920]
  N(6)-(1,2-dicarboxyethyl)-AMP = fumarate + AMP [RHEA:16853]

Sub-pathway: IMP from 5-formamido-1-(5-phospho-D-ribosyl)imidazole-4-carboxamide
Step 1 of 1: IMP cyclohydrolase (EC 3.5.4.10); phosphoribosylaminoimidazolecarboxamide formyltransferase (EC 2.1.2.3). Genes: Atic (FORRUF_R08232, A0A7L0MXV4)
  IMP + H2O = 5-formamido-1-(5-phospho-D-ribosyl)imidazole-4-carboxamide [RHEA:18445]
  (6R)-10-formyltetrahydrofolate + 5-amino-1-(5-phospho-beta-D-ribosyl)imidazole-4-carboxamide = 5-formamido-1-(5-phospho-D-ribosyl)imidazole-4-carboxamide + (6S)-5,6,7,8-tetrahydrofolate [RHEA:22192]
  10-formyldihydrofolate + 5-amino-1-(5-phospho-beta-D-ribosyl)imidazole-4-carboxamide = 5-formamido-1-(5-phospho-D-ribosyl)imidazole-4-carboxamide + 7,8-dihydrofolate [RHEA:59144]

Not placed at a step:
Other members. Genes: Gart_0 (FORRUF_R06809, A0A7L0NL37), Airc (FORRUF_R11675, A0A7L0NWJ3)
